Organism: Neoroseomonas alkaliterrae. Proteins placed by automatic annotation (unreviewed entries).

Sub-pathway: protoheme from protoporphyrin-IX
Step 1 of 1: protoporphyrin ferrochelatase (EC 4.98.1.1); coproporphyrin ferrochelatase (EC 4.99.1.9). Genes: hemH (FHS88_003618, A0A840Y675)
  heme b + 2 H(+) = protoporphyrin IX + Fe(2+) [RHEA:22584]
  Fe-coproporphyrin III + 2 H(+) = coproporphyrin III + Fe(2+) [RHEA:49572]

Pathway: protoheme biosynthesis (porphyrin-containing compound metabolism) in Neoroseomonas alkaliterrae.
